Transport in Nocardia wallacei
Subsystem of 480035.4 (emmamglass/ProbioticsAndWomensHealth), a genome-scale metabolic model of Nocardia wallacei. It holds 38 reactions.
The model file names no subsystems; reactions are grouped by the subsystem or pathway that their identifiers have in BiGG, VMH, KEGG or MetaCyc, so a group may be only a fragment of its pathway.

1. -
   5-Hydroxy-2-oxo-4-ureido-2,5-dihydro-1H-imidazole-5-carboxylate [extracellular] ⇌ 5-Hydroxy-2-oxo-4-ureido-2,5-dihydro-1H-imidazole-5-carboxylate [cytosol]

2. Vitamin B6 Transport (Plasma Membrane)
   Pyridoxol [extracellular] ⇌ Pyridoxol [cytosol]

3. calcium efflux  via ABC system, EC 3.6.3.-, 3.6.3.8, 7.2.2.h
   Ca2+ [extracellular] + H2O [extracellular] + ATP [cytosol] ⇌ Ca2+ [cytosol] + ADP [cytosol] + Phosphate [cytosol] + H+ [cytosol]

4. Nonpolar-Amino-Acid-Transporting Atpase, EC 3.6.3.22
   H2O [extracellular] + ATP [cytosol] + L-Tryptophan [extracellular] → ADP [cytosol] + Phosphate [cytosol] + L-Tryptophan [cytosol] + H+ [cytosol]

5. Thiamine Transport Via Abc System, EC 7.6.2.p
   Thiamin [extracellular] + H2O [extracellular] + ATP [cytosol] → ADP [cytosol] + Phosphate [cytosol] + H+ [cytosol] + Thiamin [cytosol]

6. Rxnbwi-115367.Ce
   Co2+ [extracellular] + H2O [extracellular] + ATP [cytosol] ⇌ ADP [cytosol] + Phosphate [cytosol] + H+ [cytosol] + Co2+ [cytosol]

7. Pantothenate transport via diffusion (extracellular to periplasm)
   PAN [extracellular] ⇌ PAN [cytosol]

8. Mg2+-Importing Atpase, EC 3.6.3.2, 7.2.2.m
   Mg [extracellular] + H2O [extracellular] + ATP [cytosol] → ADP [cytosol] + Phosphate [cytosol] + H+ [cytosol] + Mg [cytosol]

9. Abc-Type Manganese Permease Complex, EC 3.6.3.35, 3.A.1.15.-, 7.2.2.c
   Mn2+ [extracellular] + H2O [extracellular] + ATP [cytosol] ⇌ Mn2+ [cytosol] + ADP [cytosol] + Phosphate [cytosol] + H+ [cytosol]

10. Phosphate-Transporting Atpase, EC 3.6.3.27, 3.A.1.7.-, 7.3.2.1
   Phosphate [extracellular] + H2O [extracellular] + ATP [cytosol] → ADP [cytosol] + 2 Phosphate [cytosol] + H+ [cytosol]

11. Riboflavin reversible mitochondrial transport
   Riboflavin [extracellular] ⇌ Riboflavin [cytosol]

12. Chloride/Proton Antiport
   2 Cl- [extracellular] + H+ [extracellular] ⇌ H+ [cytosol] + 2 Cl- [cytosol]

13. Cotransport of L-phenylalanine and H+
   2 L-Phenylalanine [extracellular] + 2 H+ [extracellular] ⇌ 2 L-Phenylalanine [cytosol] + 2 H+ [cytosol]

14. Cotransport of L-leucine and H+
   2 H+ [extracellular] + 2 L-Leucine [extracellular] ⇌ 2 H+ [cytosol] + 2 L-Leucine [cytosol]

15. Folate Transport (Plasma Membrane)
   Folate [extracellular] ⇌ Folate [cytosol]

16. ATP phosphohydrolase (polar-amino-acid-importing), EC 3.6.3.21
   H2O [extracellular] + ATP [cytosol] + L-Tyrosine [extracellular] → ADP [cytosol] + Phosphate [cytosol] + H+ [cytosol] + L-Tyrosine [cytosol]

17. Light_rxn_2
   3 ADP [cytosol] + 3 Phosphate [extracellular] + 14 H+ [extracellular] ⇌ 3 H2O [cytosol] + 3 ATP [cytosol] + 11 H+ [cytosol]

18. JM_Cre_733
   Oxaloacetate [extracellular] + H+ [extracellular] + Citrate [extracellular] ⇌ Oxaloacetate [cytosol] + H+ [cytosol] + Citrate [cytosol]

19. Oxaloacetate Decarboxylase (na pump)
   Oxaloacetate [extracellular] + H+ [extracellular] + 2 Na+ [extracellular] ⇌ CO2 [cytosol] + Pyruvate [cytosol] + 2 Na+ [cytosol]

20. Biotin ABC transporter
   BIOT [extracellular] + H2O [extracellular] + ATP [cytosol] → ADP [cytosol] + Phosphate [cytosol] + H+ [cytosol] + BIOT [cytosol]

21. Light_rxn_1
   2 NADPH [cytosol] + O2 [cytosol] + 14 H+ [cytosol] → 2 H2O [extracellular] + 2 NADP [cytosol] + 12 H+ [extracellular]

22. Cotransport of L-methionine and H+
   2 L-Methionine [extracellular] + 2 H+ [extracellular] ⇌ 2 L-Methionine [cytosol] + 2 H+ [cytosol]

23. Cotransport of L-serine and H+
   2 L-Serine [extracellular] + 2 H+ [extracellular] ⇌ 2 L-Serine [cytosol] + 2 H+ [cytosol]

24. Cotransport of L-glycine and H+
   2 Glycine [extracellular] + 2 H+ [extracellular] ⇌ 2 Glycine [cytosol] + 2 H+ [cytosol]

25. sulfate transport exchange via proton symport
   Sulfite [extracellular] + H+ [extracellular] ⇌ H+ [cytosol] + Sulfite [cytosol]

26. Cotransport of L-alanine and H+
   2 L-Alanine [extracellular] + 2 H+ [extracellular] ⇌ 2 L-Alanine [cytosol] + 2 H+ [cytosol]

27. Asparagine/Na+ symporter
   L-Asparagine [extracellular] + Na+ [extracellular] ⇌ L-Asparagine [cytosol] + Na+ [cytosol]

28. Cotransport of L-cysteine and H+
   2 H+ [extracellular] + 2 L-Cysteine [extracellular] ⇌ 2 H+ [cytosol] + 2 L-Cysteine [cytosol]

29. L-Isoleucine Transport In Via Sodium Symport
   L-Isoleucine [extracellular] + Na+ [extracellular] ⇌ L-Isoleucine [cytosol] + Na+ [cytosol]

30. sodium independent glutamine/arginine exchange
   L-Arginine [extracellular] + L-Glutamine [extracellular] ⇌ L-Arginine [cytosol] + L-Glutamine [cytosol]

31. Tetrathionate Reductase
   Tetrathionate [extracellular] + methymenaquinol 7 [extracellular] ⇌ methylmenaquinone 7 [cytosol] + 2 H2S2O3 [cytosol]

32. Sulfite Reductase (methylmenaquinone)
   Sulfite [extracellular] + 3 methymenaquinol 7 [extracellular] ⇌ 3 H2O [cytosol] + H2S [cytosol] + 3 methylmenaquinone 7 [cytosol]

33. L-Valine Transport In Via Sodium Symport
   L-Valine [extracellular] + Na+ [extracellular] ⇌ L-Valine [cytosol] + Na+ [cytosol]

34. aspartate-glutamate peroxisomal shuttle
   L-Glutamate [extracellular] + L-Aspartate [extracellular] ⇌ L-Glutamate [cytosol] + L-Aspartate [cytosol]

35. -
   L-Glutamate [extracellular] + L-Proline [extracellular] ⇌ L-Glutamate [cytosol] + L-Proline [cytosol]

36. Cotransport of L-histidine and H+
   2 H+ [extracellular] + 2 L-Histidine [extracellular] ⇌ 2 H+ [cytosol] + 2 L-Histidine [cytosol]

37. L-threonine  via sodium symport
   L-Threonine [extracellular] + Na+ [extracellular] ⇌ L-Threonine [cytosol] + Na+ [cytosol]

38. L-lysine transport via diffusion (extracellular to periplasm)
   L-Lysine [extracellular] ⇌ L-Lysine [cytosol]